UDP-alpha-D-glucuronate biosynthesis in Mesobacillus zeae

Class: Nucleotide-sugar biosynthesis. Proteins placed by automatic annotation (unreviewed entries).

Sub-pathway: UDP-alpha-D-glucuronate from UDP-alpha-D-glucose
Step 1 of 1: UDP-glucose 6-dehydrogenase (EC 1.1.1.22). Genes: D1970_18140 (A0A398AYK4), D1970_06015 (A0A398B9M6)
  UDP-alpha-D-glucose + 2 NAD(+) + H2O = UDP-alpha-D-glucuronate + 2 NADH + 3 H(+) [RHEA:23596]
